Folate biosynthesis in Thermococcus kodakarensis KOD1

Genome GCF_000009965.1 (Euryarchaeota); 3 of 9 orthologous groups present.

- FolE2, GTP cyclohydrolase II (COG1469; EC 3.5.4.16): TK_RS03925 (WP_011249744.1, 267 aa)
- NIF3, GTP cyclohydrolase II (COG0327; EC 3.5.4.16): TK_RS07845 (WP_011250523.1, 250 aa)
- FolP, Dihydropteroate synthase (COG0294; EC 2.5.1.15): TK_RS01575 (WP_011249274.1, 510 aa), TK_RS05715 (WP_011250112.1, 272 aa)
Not found in this genome: FolE (COG0302), PhoA (COG1785), FolB (COG1539), FolK (COG0801), FolC (COG0285), FolA (COG0262)
